One subsystem of AGORA2 Alcaligenes faecalis subsp faecalis NBRC 13111, a genome-scale metabolic model of Alcaligenes faecalis subsp faecalis NBRC 13111, version 2.01: 30 reactions and 15 genes.

- D-Arabinose 5-phosphate + H2O + Phosphoenolpyruvate ⇌ 3-Deoxy-D-manno-octulosonate 8-phosphate + phosphate in the cytosol. 3-deoxy-D-manno-octulosonic-acid 8-phosphate synthease, reversible (EC 2.5.1.55), encoded by g.239717.CDS.1620.
- H2O + 3-Deoxy-D-manno-octulosonate 8-phosphate → 3-Deoxy-D-manno-2-octulosonate + phosphate in the cytosol. 3-deoxy-manno-octulosonate-8-phosphatase (EC 3.1.3.45), encoded by g.239717.CDS.2933.
- CTP + 3-Deoxy-D-manno-2-octulosonate → CMP-3-deoxy-D-manno-octulosonate + Diphosphate in the cytosol. 3-deoxy-manno-octulosonate cytidylyltransferase (EC 2.7.7.38), encoded by g.239717.CDS.3102 or g.239717.CDS.415.
- CMP-3-deoxy-D-manno-octulosonate + KDO-lipid IV(A) ⇌ CMP + H+ + KDO(2)-lipid IV(A) in the cytosol. 3-deoxy-D-manno-octulosonic acid transferase (EC 2.4.99.13), no gene assigned.
- Dodecanoyl-ACP (n-C12:0ACP) + KDO(2)-lipid IV(A) → acyl carrier protein + KDO(2)-lipid IV(A) with laurate in the cytosol. Endotoxin Synthesis (lauroyl transferase) (EC 2.3.1.-), encoded by g.239717.CDS.3373 or g.239717.CDS.3460.
- KDO(2)-lipid IV(A) with laurate + Myristoyl-ACP (n-C14:0ACP) → acyl carrier protein + KDO(2)-lipid (A) in the cytosol. Endotoxin Synthesis (myristoyl transferase) (EC 2.3.1.-), no gene assigned.
- ADP-L-glycero-D-manno-heptose + KDO(2)-lipid (A) → ADP + H+ + heptosyl-kdo2-lipidA in the cytosol. heptosyltransferase I (LPS core synthesis) (EC 2.4.1.-), encoded by g.239717.CDS.1964.
- ADP-L-glycero-D-manno-heptose + heptosyl-kdo2-lipidA → ADP + H+ + heptosyl-heptosyl-kdo2-lipidA in the cytosol. heptosyltransferase II (LPS core synthesis) (EC 2.4.1.-), encoded by g.239717.CDS.1920.
- ATP + heptosyl-heptosyl-kdo2-lipidA → ADP + H+ + phospho-heptosyl-heptosyl-kdo2-lipidA in the cytosol. LPS heptose kinase I (LPS core synthesis) (EC 2.7.1.166), no gene assigned.
- ADP-L-glycero-D-manno-heptose + phospho-heptosyl-heptosyl-kdo2-lipidA → ADP + H+ + heptosyl-phospho-heptosyl-heptosyl-kdo2-lipidA in the cytosol. heptosyltransferase III (LPS core synthesis) (EC 2.4.1.-), no gene assigned.
- ATP + heptosyl-phospho-heptosyl-heptosyl-kdo2-lipidA → ADP + H+ + phospho-heptosyl-phospho-heptosyl-heptosyl-kdo2-lipidA in the cytosol. LPS heptose kinase II (LPS core synthesis) (EC 2.7.1.167), no gene assigned.
- CMP-3-deoxy-D-manno-octulosonate + phospho-heptosyl-phospho-heptosyl-heptosyl-kdo2-lipidA → CMP + H+ + kdo-phospho-heptosyl-phospho-heptosyl-heptosyl-kdo2-lipidA in the cytosol. 3-deoxy-D-manno-octulosonic acid transferase III (LPS core biosynthesis) (EC 2.4.99.12), no gene assigned.
- dTDP-L-rhamnose + kdo-phospho-heptosyl-phospho-heptosyl-heptosyl-kdo2-lipidA → dTDP + H+ + inner core oligosaccharide lipid A (E coli) in the cytosol. rhamnosyltransferase I (LPS core biosynthesis) (EC 2.4.1.-), no gene assigned.
- inner core oligosaccharide lipid A (E coli) + UDPglucose → glucosyl-inner core oligosaccharide lipid A + H+ + UDP in the cytosol. glucosyltransferase I (LPS core synthesis) (EC 2.4.1.-), no gene assigned.
- glucosyl-inner core oligosaccharide lipid A + UDPglucose → galactosyl-glucosyl-inner core oligosaccharide lipid A + H+ + UDP in the cytosol. galactosyltransferase I (LPS core synthesis) (EC 2.4.1.-), no gene assigned.
- galactosyl-glucosyl-inner core oligosaccharide lipid A + UDPglucose → glucosyl-galactosyl-glucosyl-inner core oligosaccharide lipid A + H+ + UDP in the cytosol. glucosyltransferase II (LPS core synthesis) (EC 2.4.1.-), no gene assigned.
- glucosyl-galactosyl-glucosyl-inner core oligosaccharide lipid A + UDPglucose → glucosyl-glucosyl-galactosyl-glucosyl-inner core oligosaccharide lipid A + H+ + UDP in the cytosol. glucosyltransferase III (LPS core synthesis) (EC 2.4.1.-), no gene assigned.
- ADP-L-glycero-D-manno-heptose + glucosyl-glucosyl-galactosyl-glucosyl-inner core oligosaccharide lipid A → ADP + core oligosaccharide lipid A + H+ in the cytosol. heptosyltransferase IV (LPS core synthesis) (EC 2.4.1.56), no gene assigned.
- CMP-3-deoxy-D-manno-octulosonate + 2,3,23-Tetrakis(beta-hydroxymyristoyl)-D-glucosaminyl-1,6-beta-D-glucosamine 1,4-bisphosphate → CMP + H+ + KDO-lipid IV(A) in the cytosol. 3-deoxy-D-manno-octulosonic acid transferase (EC 2.4.99.12), no gene assigned.
- Sedoheptulose 7-phosphate ⇌ D-Glycero-D-manno-heptose 7-phosphate in the cytosol. sedoheptulose 7-phosphate isomerase (reversible) (EC 5.3.1.-), no gene assigned.
- ATP + D-Glycero-D-manno-heptose 7-phosphate → ADP + D-Glycero-D-manno-heptose 1,7-bisphosphate + H+ in the cytosol. D-glycero-D-manno-heptose 7-phosphate kinase (EC 2.7.1.167, 2.7.7.70), no gene assigned.
- D-Glycero-D-manno-heptose 1,7-bisphosphate + H2O → D-Glycero-D-manno-heptose 1-phosphate + phosphate in the cytosol. D-glycero-D-manno-heptose 1,7-bisphosphate phosphatase (EC 3.1.3.82, 3.1.3.83), no gene assigned.
- ATP + D-Glycero-D-manno-heptose 1-phosphate + H+ → ADP-D-glycero-D-manno-heptose + Diphosphate in the cytosol. D-glycero-D-manno-hepose 1-phosphate adenyltransferase (EC 2.7.1.167, 2.7.7.70), no gene assigned.
- ADP-D-glycero-D-manno-heptose → ADP-L-glycero-D-manno-heptose in the cytosol. ADP-D-glycero-D-manno-heptose epimerase (EC 5.1.3.20), encoded by g.239717.CDS.181.
- dTDP-4-dehydro-6-deoxy-L-mannose(2-) + H+ + NADPH ⇌ dTDP-L-rhamnose + NADP+ in the cytosol. dTDP-4-dehydrorhamnose reductase, reversible (EC 1.1.1.133), encoded by g.239717.CDS.2395 or g.239717.CDS.2395.
- H2O + UDP-3-O-(3-hydroxytetradecanoyl)-N-acetylglucosamine → Acetate + UDP-3-O-(3-hydroxytetradecanoyl)-D-glucosamine in the cytosol. UDP-3-O-acetylglucosamine deacetylase (EC 3.5.1.108), encoded by g.239717.CDS.1587.
- (R)-3-Hydroxytetradecanoyl-[acyl-carrier protein] + UDP-3-O-(3-hydroxytetradecanoyl)-D-glucosamine → acyl carrier protein + H+ + UDP-2,3-bis(3-hydroxytetradecanoyl)glucosamine in the cytosol. UDP-3-O-(3-hydroxymyristoyl)glucosamine acyltransferase (EC 2.3.1.191), encoded by g.239717.CDS.421.
- 2,3-Bis(3-hydroxytetradecanoyl)-beta-D-glucosaminyl 1-phosphate + UDP-2,3-bis(3-hydroxytetradecanoyl)glucosamine → H+ + Lipid A Disaccharide + UDP in the cytosol. Lipid A disaccaride synthase (EC 2.4.1.182), encoded by g.239717.CDS.280.
- ATP + Lipid A Disaccharide → ADP + H+ + 2,3,23-Tetrakis(beta-hydroxymyristoyl)-D-glucosaminyl-1,6-beta-D-glucosamine 1,4-bisphosphate in the cytosol. Tetraacyldisaccharide 4kinase (EC 2.7.1.130), encoded by g.239717.CDS.3605.
- H2O + UDP-2,3-bis(3-hydroxytetradecanoyl)glucosamine → 2 H+ + 2,3-Bis(3-hydroxytetradecanoyl)-beta-D-glucosaminyl 1-phosphate + UMP in the cytosol. UDP-sugar hydrolase (EC 3.6.1.45), encoded by g.239717.CDS.1784.

Subsystem: Lipopolysaccharide biosynthesis